# Protein biosynthesis > organelle machinery > mitochondrial ribosome > small ribosomal subunit proteome > component mtRPS19

Organism: Oropetium thomaeum
Source: MapMan bin assignment (PLAZA 5.0)

Genes assigned to this bin (4):
Ot_Un160_gn40299, Ot_Un164_gn40413, Ot_Un166_gn40509, Ot_Un5_gn41051

Identifier: 17.7.1.2.17
Parent bin: Protein biosynthesis > organelle machinery > mitochondrial ribosome > small ribosomal subunit proteome
